Organism: Mus musculus
Source: Rat Genome Database disease ontology annotations
Evidence codes: ISO sequence orthology

Genes annotated directly (1):
- Ptx3 (pentraxin related gene): ISO PMID:29964232

Disease: pulmonary aspergilloma
An aspergillosis that presents as a clump of tangled mass of Aspergillus fungus fibres, blood clots, and white blood cells, which exists in the cavities of the lungs that develop in an area of previous lung disease or lung scarring.
Identifier: DOID:0050153
Parent terms: is a invasive aspergillosis
